Riboflavin metabolism - Corynebacterium jeikeium
KEGG pathway cjk00740
Organism: Corynebacterium jeikeium (Prokaryotes > Bacteria > Actinomycetota > Corynebacterium)
Genes are placed on KEGG's reference pathway by orthology. The organism may not use every step.
Class: Metabolism > Metabolism of cofactors and vitamins

Riboflavin biosynthesis, plants and bacteria, GTP => riboflavin/FMN/FAD (module M00125, partly present)
1. GTP => 2,5-Diamino-6-(5-phospho-D-ribosylamino)pyrimidin-4(3H)-one. GTP + 4 H2O <=> Formate + 2,5-Diamino-6-(5-phospho-D-ribosylamino)pyrimidin-4(3H)-one + 2 Orthophosphate (R00425, EC 3.5.4.25). Catalysed by 3,4-dihydroxy 2-butanone 4-phosphate synthase / GTP cyclohydrolase II: ribA (jk1008).
2. 2,5-Diamino-6-(5-phospho-D-ribosylamino)pyrimidin-4(3H)-one => 5-Amino-6-(5'-phosphoribosylamino)uracil. 2,5-Diamino-6-(5-phospho-D-ribosylamino)pyrimidin-4(3H)-one + H2O <=> 5-Amino-6-(5'-phosphoribosylamino)uracil + Ammonia (R03459, EC 3.5.4.26). Catalysed by diaminohydroxyphosphoribosylaminopyrimidine deaminase / 5-amino-6-(5-phosphoribosylamino)uracil reductase: ribD (jk1010).
3. 5-Amino-6-(5'-phosphoribosylamino)uracil => 5-Amino-6-(5'-phospho-D-ribitylamino)uracil. 5-Amino-6-(5'-phospho-D-ribitylamino)uracil + NADP+ <=> 5-Amino-6-(5'-phosphoribosylamino)uracil + NADPH + H+ (R03458, EC 1.1.1.193). Catalysed by diaminohydroxyphosphoribosylaminopyrimidine deaminase / 5-amino-6-(5-phosphoribosylamino)uracil reductase: ribD.
4. 5-Amino-6-(5'-phospho-D-ribitylamino)uracil => 5-Amino-6-(1-D-ribitylamino)uracil. Reaction R07280. No gene is listed for this step.
5. New starting compound: D-Ribulose 5-phosphate => L-3,4-Dihydroxybutan-2-one 4-phosphate. D-Ribulose 5-phosphate <=> L-3,4-Dihydroxybutan-2-one 4-phosphate + Formate (R07281, EC 4.1.99.12). Catalysed by 3,4-dihydroxy 2-butanone 4-phosphate synthase: ribB (jk1948); 3,4-dihydroxy 2-butanone 4-phosphate synthase / GTP cyclohydrolase II: ribA.
6. 5-Amino-6-(1-D-ribitylamino)uracil + L-3,4-Dihydroxybutan-2-one 4-phosphate => 6,7-Dimethyl-8-(D-ribityl)lumazine. 5-Amino-6-(1-D-ribitylamino)uracil + L-3,4-Dihydroxybutan-2-one 4-phosphate <=> 6,7-Dimethyl-8-(D-ribityl)lumazine + 2 H2O + Orthophosphate (R04457, EC 2.5.1.78). Catalysed by 6,7-dimethyl-8-ribityllumazine synthase: ribH (jk1007).
7. 6,7-Dimethyl-8-(D-ribityl)lumazine => Riboflavin. 2 6,7-Dimethyl-8-(D-ribityl)lumazine <=> Riboflavin + 5-Amino-6-(1-D-ribitylamino)uracil (R00066, EC 2.5.1.9). Catalysed by riboflavin synthase: ribC (jk1009).
8. Riboflavin => FMN. ATP + Riboflavin <=> ADP + FMN (R00549, EC 2.7.1.26). Catalysed by riboflavin kinase / FMN adenylyltransferase: ribF (jk1136).
9. FMN => FAD. ATP + FMN <=> Diphosphate + FAD (R00161, EC 2.7.7.2). Catalysed by riboflavin kinase / FMN adenylyltransferase: ribF.
